Starch biosynthesis in Medicago truncatula

Class: Glycan biosynthesis. Proteins placed by automatic annotation (unreviewed entries).

Member: glucose-1-phosphate adenylyltransferase (EC 2.7.7.27). Genes: MTR_3g116860 (G7J745), MTR_3g082150 (G7J834), MTR_4g070430 (G7JHD0), MTR_4g131760 (G7JI05), MTR_5g097010 (G7KEK9), MTR_7g111020 (G7KVH4), MTR_3g112070 (A0A072VDC5)
  alpha-D-glucose 1-phosphate + ATP + H(+) = ADP-alpha-D-glucose + diphosphate [RHEA:12120]
Member: starch synthase (EC 2.4.1.21). Genes: MTR_3g091570 (G7J7E9), MTR_5g030600 (G7KF48), MTR_6g012380 (G7KKU7), I3S1Q0, MTR_4g094595 (A0A072UNK6), MTR_2g023320 (A0A072V4Z9)
  [(1->4)-alpha-D-glucosyl](n) + ADP-alpha-D-glucose = [(1->4)-alpha-D-glucosyl](n+1) + ADP + H(+) [RHEA:18189]
Other members. Genes: B7FL91, B7FL92, MTR_7g104080 (G7L5Z2), I3SHN7, I3SU32, MTR_8g024340 (A0A072TMC9), MTR_5g430710 (A0A072UD49), MTR_3g053220 (A0A072UXT6), MTR_3g091570 (A0A072V0X1), MTR_3g115340 (A0A072V2Q9), MTR_1g078000 (A0A072VLQ9)
